Organism: Oryza sativa Kitaake
Source: MapMan bin assignment (PLAZA 5.0)

Genes assigned to this bin (1):
- OsKitaake12g049600

MapMan bin: Protein modification > phosphorylation > protein tyrosine phosphatase (PTP) superfamily > PTP phosphatase (SSU72)
Identifier: 18.4.24.3
Parent bin: Protein modification > phosphorylation > protein tyrosine phosphatase (PTP) superfamily
